MapMan bin: Amino acid metabolism > biosynthesis > glutamate family > histidine > histidinol dehydrogenase
Species: Oryza sativa ssp. indica
Database: MapMan bin assignment (PLAZA 5.0)
Identifier: 4.1.1.2.9
Parent bin: Amino acid metabolism > biosynthesis > glutamate family > histidine

Genes assigned to this bin (1):
- OsR498G0100486100.01
